# Pyrimidine metabolism - Leclercia adecarboxylata
KEGG pathway lax00240
Organism: Leclercia adecarboxylata (Prokaryotes > Bacteria > Enterobacteria > Leclercia)
Genes are placed on KEGG's reference pathway by orthology. The organism may not use every step.
Class: Metabolism > Nucleotide metabolism

[De novo pyrimidine biosynthesis, glutamine (+ PRPP) => UMP (module M00051, complete in this genome)]
Step 1: L-Glutamine => Carbamoyl phosphate. 2 ATP + L-Glutamine + HCO3- + H2O <=> 2 ADP + Orthophosphate + L-Glutamate + Carbamoyl phosphate (R00575, EC 6.3.5.5). Catalysed by carbamoyl-phosphate synthase large subunit: carB (APT61_18930); carbamoyl-phosphate synthase small subunit: APT61_18935.
Step 2: Carbamoyl phosphate => N-Carbamoyl-L-aspartate. Carbamoyl phosphate + L-Aspartate <=> Orthophosphate + N-Carbamoyl-L-aspartate (R01397, EC 2.1.3.2). Catalysed by aspartate carbamoyltransferase catalytic subunit: APT61_19905; aspartate carbamoyltransferase regulatory subunit: APT61_19910.
Step 3: N-Carbamoyl-L-aspartate <=> (S)-Dihydroorotate. (S)-Dihydroorotate + H2O <=> N-Carbamoyl-L-aspartate (R01993, EC 3.5.2.3). Catalysed by dihydroorotase: APT61_14140, APT61_19980.
Step 4: (S)-Dihydroorotate <=> Orotate. (S)-Dihydroorotate + Quinone <=> Orotate + Hydroquinone (R01868, EC 1.3.5.2). Catalysed by dihydroorotate dehydrogenase: APT61_14825.
Step 5: Orotate + 5-Phospho-alpha-D-ribose 1-diphosphate <=> Orotidine 5'-phosphate. Orotidine 5'-phosphate + Diphosphate <=> Orotate + 5-Phospho-alpha-D-ribose 1-diphosphate (R01870, EC 2.4.2.10). Catalysed by orotate phosphoribosyltransferase: pyrE (APT61_21705).
Step 6: Orotidine 5'-phosphate => UMP. Orotidine 5'-phosphate <=> UMP + CO2 (R00965, EC 4.1.1.23). Catalysed by orotidine-5'-phosphate decarboxylase: APT61_09590.

[Pyrimidine deoxyribonucleotide biosynthesis, UDP => dTTP (module M00938, complete in this genome)]
Step 1: UDP => dUDP. dUDP + Thioredoxin disulfide + H2O <=> Thioredoxin + UDP (R02018, EC 1.17.4.1). Catalysed by ribonucleoside-diphosphate reductase alpha chain: APT61_05100, APT61_06990; ribonucleoside-diphosphate reductase beta chain: APT61_05095, APT61_06985.
Step 2: dUDP <=> dUTP. ATP + dUDP <=> ADP + dUTP (R02331, EC 2.7.4.6). Catalysed by nucleoside-diphosphate kinase: APT61_06000.
Step 3: dUTP => dUMP. dUTP + H2O <=> dUMP + Diphosphate (R02100, EC 3.6.1.23). Catalysed by dUTP diphosphatase: APT61_21695.
Step 4: dUMP => dTMP. dUMP + 5,10-Methylenetetrahydrofolate <=> Dihydrofolate + dTMP (R02101, EC 2.1.1.45). Catalysed by thymidylate synthase: APT61_04430.
Step 5: dTMP => dTDP. ATP + dTMP <=> ADP + dTDP (R02094, EC 2.7.4.9). Catalysed by dTMP kinase: APT61_13960.
Step 6: dTDP <=> dTTP. ATP + dTDP <=> ADP + dTTP (R02093, EC 2.7.4.6). Catalysed by nucleoside-diphosphate kinase: APT61_06000.

[Pyrimidine ribonucleotide biosynthesis, UMP => UDP/UTP,CDP/CTP (module M00052, complete in this genome)]
Step 1: UMP <=> UDP. ATP + UMP <=> ADP + UDP (R00158, EC 2.7.4.22). Catalysed by uridylate kinase: APT61_18250.
Step 2: UDP <=> UTP. ATP + UDP <=> ADP + UTP (R00156, EC 2.7.4.6). Catalysed by nucleoside-diphosphate kinase: APT61_06000.
Step 3: UTP => CTP. ATP + UTP + Ammonia <=> ADP + Orthophosphate + CTP (R00571, EC 6.3.4.2). Catalysed by CTP synthase: pyrG (APT61_04630). Alternatively: ATP + UTP + L-Glutamine + H2O <=> ADP + Orthophosphate + CTP + L-Glutamate (R00573, EC 6.3.4.2). Catalysed by CTP synthase: pyrG.
Step 4: CTP <=> CDP. ATP + CDP <=> ADP + CTP (R00570, EC 2.7.4.6). Catalysed by nucleoside-diphosphate kinase: APT61_06000.

[Pyrimidine degradation, uracil => 3-hydroxypropanoate (module M00939, complete in this genome)]
Step 1: Uracil => (Z)-3-Ureidoacrylate peracid. Uracil + Reduced FMN + Oxygen <=> (Z)-3-Ureidoacrylate peracid + FMN (R09936, EC 1.14.99.46). Catalysed by pyrimidine oxygenase: APT61_14385; flavin reductase: APT61_09035, APT61_14410.
Step 2: (Z)-3-Ureidoacrylate peracid => (Z)-3-Peroxyaminoacrylate. (Z)-3-Ureidoacrylate peracid + H2O <=> (Z)-3-Peroxyaminoacrylate + Carbamate (R09947, EC 3.5.1.110). Catalysed by ureidoacrylate peracid hydrolase: APT61_14390.
Step 3: (Z)-3-Peroxyaminoacrylate <=> Aminoacrylate (R09982). Catalysed by aminoacrylate peracid reductase: APT61_14395.
Step 4: Aminoacrylate => 3-Oxopropanoate. Aminoacrylate + H2O <=> 3-Oxopropanoate + Ammonia (R09983, EC 3.5.1.-). Catalysed by aminoacrylate hydrolase: APT61_14400.
Step 5: 3-Oxopropanoate => 3-Hydroxypropanoate. 3-Hydroxypropanoate + NADP+ <=> 3-Oxopropanoate + NADPH + H+ (R09289, EC 1.1.1.-). Catalysed by 3-hydroxypropanoate dehydrogenase: APT61_14405; 3-hydroxy acid dehydrogenase / malonic semialdehyde reductase: APT61_11685.

[Deoxyribonucleotide biosynthesis, ADP/GDP/CDP/UDP => dATP/dGTP/dCTP/dUTP (module M00053, complete in this genome)]
Step 1: ADP => dADP. dADP + Thioredoxin disulfide + H2O <=> Thioredoxin + ADP (R02017, EC 1.17.4.1). Catalysed by ribonucleoside-diphosphate reductase alpha chain: APT61_05100, APT61_06990; ribonucleoside-diphosphate reductase beta chain: APT61_05095, APT61_06985.
Step 2: dADP => dATP. ATP + dADP <=> ADP + dATP (R01137, EC 2.7.4.6). Catalysed by nucleoside-diphosphate kinase: APT61_06000.
Step 3: New starting compound: GDP => dGDP. dGDP + Thioredoxin disulfide + H2O <=> GDP + Thioredoxin (R02019, EC 1.17.4.1). Catalysed by ribonucleoside-diphosphate reductase alpha chain: APT61_05100, APT61_06990; ribonucleoside-diphosphate reductase beta chain: APT61_05095, APT61_06985.
Step 4: dGDP => dGTP. ATP + dGDP <=> ADP + dGTP (R01857, EC 2.7.4.6). Catalysed by nucleoside-diphosphate kinase: APT61_06000.
Step 5: New starting compound: CDP => dCDP. dCDP + Thioredoxin disulfide + H2O <=> Thioredoxin + CDP (R02024, EC 1.17.4.1). Catalysed by ribonucleoside-diphosphate reductase alpha chain: APT61_05100, APT61_06990; ribonucleoside-diphosphate reductase beta chain: APT61_05095, APT61_06985.
Step 6: dCDP <=> dCTP. ATP + dCDP <=> ADP + dCTP (R02326, EC 2.7.4.6). Catalysed by nucleoside-diphosphate kinase: APT61_06000.
Step 7: New starting compound: UDP => dUDP. Reaction R02018 (APT61_05100, APT61_06990, APT61_05095, APT61_06985), as in step 1 of module M00938.
Step 8: dUDP <=> dUTP. Reaction R02331 (APT61_06000), as in step 2 of module M00938.

[Further reactions]
- 3-Ureidopropionate => beta-Alanine. 3-Ureidopropionate + H2O <=> beta-Alanine + CO2 + Ammonia (R00905, EC 3.5.1.6). Catalysed by beta-ureidopropionase / N-carbamoyl-L-amino-acid hydrolase: APT61_11025.
- (R)-3-Ureidoisobutyrate => (R)-3-Amino-2-methylpropanoate. (R)-3-Ureidoisobutyrate + H2O <=> (R)-3-Amino-2-methylpropanoate + CO2 + Ammonia (R04666, EC 3.5.1.6). Catalysed by beta-ureidopropionase / N-carbamoyl-L-amino-acid hydrolase: APT61_11025.
- Uracil => UMP. UMP + Diphosphate <=> Uracil + 5-Phospho-alpha-D-ribose 1-diphosphate (R00966, EC 2.4.2.9). Catalysed by uracil phosphoribosyltransferase: upp (APT61_06150).
- UMP => Uridine. UMP + H2O <=> Uridine + Orthophosphate (R00963, EC 3.1.3.5, 3.1.3.-). Catalysed by 5'-nucleotidase: APT61_16280; 5'/3'-nucleotidase: surE (APT61_04735); pyrimidine 5'-nucleotidase: APT61_19190; 5'-nucleotidase / UDP-sugar diphosphatase: ushA (APT61_17085).
- Uridine => UMP. ATP + Uridine <=> ADP + UMP (R00964, EC 2.7.1.48). Catalysed by uridine kinase: APT61_07635.
- UMP => Uracil. UMP + H2O <=> Uracil + D-Ribose 5-phosphate (R12955, EC 3.2.2.10). Catalysed by pyrimidine/purine-5'-nucleotide nucleosidase: APT61_04555.
- Uridine => UMP. UTP + Uridine <=> UDP + UMP (R00967). Catalysed by uridine kinase: APT61_07635.
- Uridine => UMP. GTP + Uridine <=> GDP + UMP (R00968, EC 2.7.1.48). Catalysed by uridine kinase: APT61_07635.
- Uridine => UMP. ITP + Uridine <=> IDP + UMP (R00970). Catalysed by uridine kinase: APT61_07635.
- Uridine => Uracil. Uridine + H2O <=> Uracil + D-Ribose (R01080, EC 3.2.2.3, 3.2.2.8). Catalysed by pyrimidine-specific ribonucleoside hydrolase: rihA (APT61_16375).
- Uridine <=> Uracil. Uridine + Orthophosphate <=> Uracil + alpha-D-Ribose 1-phosphate (R01876, EC 2.4.2.2, 2.4.2.3). Catalysed by uridine phosphorylase: APT61_01060; purine/pyrimidine-nucleoside phosphorylase: APT61_17540.
- Uridine => UMP. dGTP + Uridine <=> dGDP + UMP (R01880). Catalysed by uridine kinase: APT61_07635.
- Uridine => UMP. dTTP + Uridine <=> dTDP + UMP (R02097). Catalysed by uridine kinase: APT61_07635.
- Uridine => UMP. dCTP + Uridine <=> dCDP + UMP (R02327). Catalysed by uridine kinase: APT61_07635.
- Uridine => UMP. dUTP + Uridine <=> dUDP + UMP (R02332). Catalysed by uridine kinase: APT61_07635.
- dUMP => dUDP. ATP + dUMP <=> ADP + dUDP (R02098, EC 2.7.4.9). Catalysed by dTMP kinase: APT61_13960.
- dUMP => Deoxyuridine. dUMP + H2O <=> Deoxyuridine + Orthophosphate (R02102, EC 3.1.3.5, 3.1.3.89, 3.1.3.-). Catalysed by 5'-nucleotidase: APT61_16280; 5'/3'-nucleotidase: surE; 5'-deoxynucleotidase: APT61_06815; pyrimidine 5'-nucleotidase: APT61_19190; 5'-nucleotidase / UDP-sugar diphosphatase: ushA.
- Deoxyuridine => dUMP. ATP + Deoxyuridine <=> ADP + dUMP (R02099, EC 2.7.1.21). Catalysed by thymidine kinase: APT61_09385.
- Deoxyuridine <=> Uracil. Deoxyuridine + Orthophosphate <=> Uracil + 2-Deoxy-D-ribose 1-phosphate (R02484, EC 2.4.2.3, 2.4.2.4). Catalysed by uridine phosphorylase: APT61_01060; thymidine phosphorylase: APT61_19150.
- dTMP => Thymidine. dTMP + H2O <=> Thymidine + Orthophosphate (R01569, EC 3.1.3.5, 3.1.3.89, 3.1.3.-). Catalysed by 5'-nucleotidase: APT61_16280; 5'/3'-nucleotidase: surE; 5'-deoxynucleotidase: APT61_06815; pyrimidine 5'-nucleotidase: APT61_19190; 5'-nucleotidase / UDP-sugar diphosphatase: ushA.
- Thymidine => dTMP. ATP + Thymidine <=> ADP + dTMP (R01567, EC 2.7.1.21). Catalysed by thymidine kinase: APT61_09385.
- dTMP => Thymine. dTMP + H2O <=> Thymine + 2-Deoxy-D-ribose 1-phosphate (R12956, EC 3.2.2.10). Catalysed by pyrimidine/purine-5'-nucleotide nucleosidase: APT61_04555.
- Thymidine <=> Thymine + 2-Deoxy-D-ribose 1-phosphate. Thymidine + Orthophosphate <=> Thymine + 2-Deoxy-D-ribose 1-phosphate (R01570, EC 2.4.2.2, 2.4.2.4). Catalysed by thymidine phosphorylase: APT61_19150; purine/pyrimidine-nucleoside phosphorylase: APT61_17540.
- dTTP => dTMP. dTTP + H2O <=> dTMP + Diphosphate (R11323, EC 3.6.1.9, 3.6.1.-). Catalysed by nucleoside triphosphate diphosphatase: mazG (APT61_04625); nucleoside triphosphate pyrophosphatase: APT61_02420.
- Ureidoacrylate => Aminoacrylate + Carbamate. Ureidoacrylate + H2O <=> Aminoacrylate + Carbamate (R09980, EC 3.5.1.110). Catalysed by ureidoacrylate peracid hydrolase: APT61_14390.
- UTP => UMP. UTP + H2O <=> UMP + Diphosphate (R00662, EC 3.6.1.9, 3.6.1.-). Catalysed by nucleoside triphosphate diphosphatase: mazG; nucleoside triphosphate pyrophosphatase: APT61_02420; UTP pyrophosphatase: APT61_03090.
- UTP => dUTP. UTP + Formate <=> dUTP + CO2 + H2O (R11635, EC 1.1.98.6). Catalysed by ribonucleoside-triphosphate reductase (formate): APT61_19950.
- CTP => CMP. CTP + H2O <=> CMP + Diphosphate (R00515, EC 3.6.1.65, 3.6.1.9, 3.6.1.-). Catalysed by nucleoside triphosphate diphosphatase: mazG; nucleoside triphosphate pyrophosphatase: APT61_02420; (d)CTP diphosphatase: APT61_13225.
- CMP => Cytosine. CMP + H2O <=> Cytosine + D-Ribose 5-phosphate (R00510, EC 3.2.2.10). Catalysed by pyrimidine/purine-5'-nucleotide nucleosidase: APT61_04555.
- Cytosine => Uracil. Cytosine + H2O <=> Uracil + Ammonia (R00974, EC 3.5.4.1). Catalysed by cytosine/creatinine deaminase: APT61_01860.
- Cytosine <=> Cytidine. Cytidine + Orthophosphate <=> Cytosine + alpha-D-Ribose 1-phosphate (R02296, EC 2.4.2.2). Catalysed by purine/pyrimidine-nucleoside phosphorylase: APT61_17540.
- Cytidine => CMP. ATP + Cytidine <=> ADP + CMP (R00513, EC 2.7.1.48). Catalysed by uridine kinase: APT61_07635.
- CMP => Cytidine. CMP + H2O <=> Cytidine + Orthophosphate (R00511, EC 3.1.3.5, 3.1.3.-). Catalysed by 5'-nucleotidase: APT61_16280; 5'/3'-nucleotidase: surE; pyrimidine 5'-nucleotidase: APT61_19190; 5'-nucleotidase / UDP-sugar diphosphatase: ushA.
- Cytidine => CMP. UTP + Cytidine <=> UDP + CMP (R00516). Catalysed by uridine kinase: APT61_07635.
- CMP <=> CDP. ATP + CMP <=> ADP + CDP (R00512, EC 2.7.4.25). Catalysed by CMP/dCMP kinase: cmk (APT61_14965).
- dCTP => dCMP. dCTP + H2O <=> dCMP + Diphosphate (R01668, EC 3.6.1.65). Catalysed by (d)CTP diphosphatase: APT61_13225.
- dCMP => Deoxycytidine. dCMP + H2O <=> Deoxycytidine + Orthophosphate (R01664, EC 3.1.3.5, 3.1.3.89, 3.1.3.-). Catalysed by 5'-nucleotidase: APT61_16280; 5'/3'-nucleotidase: surE; 5'-deoxynucleotidase: APT61_06815; pyrimidine 5'-nucleotidase: APT61_19190; 5'-nucleotidase / UDP-sugar diphosphatase: ushA.
- dCMP <=> dCDP. ATP + dCMP <=> ADP + dCDP (R01665, EC 2.7.4.25). Catalysed by CMP/dCMP kinase: cmk.
- 2'-Deoxy-5-hydroxymethylcytidine-5'-diphosphate => 2'-Deoxy-5-hydroxymethylcytidine-5'-triphosphate. 2'-Deoxy-5-hydroxymethylcytidine-5'-diphosphate + ATP <=> 2'-Deoxy-5-hydroxymethylcytidine-5'-triphosphate + ADP (R00139, EC 2.7.4.6). Catalysed by nucleoside-diphosphate kinase: APT61_06000.
- Deoxycytidine => Deoxyuridine. Deoxycytidine + H2O <=> Deoxyuridine + Ammonia (R02485, EC 3.5.4.5). Catalysed by cytidine deaminase: APT61_07280.
- dCTP => dUTP. dCTP + H2O <=> dUTP + Ammonia (R02325, EC 3.5.4.13). Catalysed by dCTP deaminase: APT61_07640.
- Cytidine => CMP. GTP + Cytidine <=> GDP + CMP (R00517, EC 2.7.1.48). Catalysed by uridine kinase: APT61_07635.
- Cytidine => CMP. dATP + Cytidine <=> dADP + CMP (R01548). Catalysed by uridine kinase: APT61_07635.
- Cytidine => Uridine. Cytidine + H2O <=> Uridine + Ammonia (R01878, EC 3.5.4.5). Catalysed by cytidine deaminase: APT61_07280.
- Cytidine => CMP. dGTP + Cytidine <=> dGDP + CMP (R02091). Catalysed by uridine kinase: APT61_07635.
- Cytidine => Cytosine. Cytidine + H2O <=> Cytosine + D-Ribose (R02137, EC 3.2.2.8). Catalysed by pyrimidine-specific ribonucleoside hydrolase: rihA.
- Cytidine => CMP. dCTP + Cytidine <=> dCDP + CMP (R02371). Catalysed by uridine kinase: APT61_07635.
- Cytidine => CMP. dUTP + Cytidine <=> dUDP + CMP (R02372). Catalysed by uridine kinase: APT61_07635.
- CTP => dCTP. CTP + Formate <=> dCTP + CO2 + H2O (R11636, EC 1.1.98.6). Catalysed by ribonucleoside-triphosphate reductase (formate): APT61_19950.
- 5-Methylcytosine => Thymine. 5-Methylcytosine + H2O <=> Thymine + Ammonia (R01411, EC 3.5.4.1). Catalysed by cytosine/creatinine deaminase: APT61_01860.
- 2',3'-Cyclic UMP => 3'-UMP. 2',3'-Cyclic UMP + H2O <=> 3'-UMP (R03538, EC 3.1.4.16). Catalysed by 2',3'-cyclic-nucleotide 2'-phosphodiesterase / 3'-nucleotidase: cpdB (APT61_20120).
- 3'-UMP => Uridine. 3'-UMP + H2O <=> Uridine + Orthophosphate (R01877, EC 3.1.3.6). Catalysed by 2',3'-cyclic-nucleotide 2'-phosphodiesterase / 3'-nucleotidase: cpdB; 5'/3'-nucleotidase: surE.
- 2',3'-Cyclic CMP => 3'-CMP. 2',3'-Cyclic CMP + H2O <=> 3'-CMP (R03929, EC 3.1.4.16). Catalysed by 2',3'-cyclic-nucleotide 2'-phosphodiesterase / 3'-nucleotidase: cpdB.
- 3'-CMP => Cytidine. 3'-CMP + H2O <=> Cytidine + Orthophosphate (R02370, EC 3.1.3.6). Catalysed by 2',3'-cyclic-nucleotide 2'-phosphodiesterase / 3'-nucleotidase: cpdB; 5'/3'-nucleotidase: surE.

[Modules complete in this genome]
- De novo pyrimidine biosynthesis, glutamine (+ PRPP) => UMP (M00051)
- Pyrimidine ribonucleotide biosynthesis, UMP => UDP/UTP,CDP/CTP (M00052)
- Deoxyribonucleotide biosynthesis, ADP/GDP/CDP/UDP => dATP/dGTP/dCTP/dUTP (M00053)
- Pyrimidine deoxyribonucleotide biosynthesis, UDP => dTTP (M00938)
- Pyrimidine degradation, uracil => 3-hydroxypropanoate (M00939)
